A KEGG organism pathway
Organism: Acinetobacter baylyi (Prokaryotes > Bacteria > other Gammaproteobacteria > Acinetobacter)
Derived from the reference map by orthology, which does not show that the pathway is active here.

[Reactions]
Feruloyl-CoA => 4-Hydroxy-3-methoxyphenyl-beta-hydroxypropanoyl-CoA. Feruloyl-CoA + H2O <=> 4-Hydroxy-3-methoxyphenyl-beta-hydroxypropanoyl-CoA (R05772, EC 4.1.2.61). Catalysed by feruloyl-CoA hydratase/lyase: hcaA (ACIAD1726).
4-Hydroxy-3-methoxyphenyl-beta-hydroxypropanoyl-CoA <=> 4-Hydroxy-3-methoxy-benzaldehyde + Acetyl-CoA (R05773, EC 4.1.2.61). Catalysed by feruloyl-CoA hydratase/lyase: hcaA.

The pathway described above: Biosynthesis of various alkaloids - Acinetobacter baylyi
KEGG pathway aci00996
Class: Metabolism > Biosynthesis of other secondary metabolites
